Molybdopterin biosynthesis in Arthrobacter alpinus

Class: Cofactor biosynthesis. Proteins placed by automatic annotation (unreviewed entries).

Member: molybdopterin molybdotransferase (EC 2.10.1.1). Genes: AOC05_03895 (A0A0M4RRP8)
  adenylyl-molybdopterin + molybdate = Mo-molybdopterin + AMP + H(+) [RHEA:35047]
Member: GTP 3',8-cyclase (EC 4.1.99.22). Genes: moaA (AOC05_02070, A0A0M3UFQ4), moaA (AOC05_03885, A0A0M5M0K0)
  GTP + AH2 + S-adenosyl-L-methionine = (8S)-3',8-cyclo-7,8-dihydroguanosine 5'-triphosphate + 5'-deoxyadenosine + L-methionine + A + H(+) [RHEA:49576]
Member: cyclic pyranopterin monophosphate synthase (EC 4.6.1.17). Genes: moaC (AOC05_03900, A0A0M4RN65)
  (8S)-3',8-cyclo-7,8-dihydroguanosine 5'-triphosphate = cyclic pyranopterin phosphate + diphosphate [RHEA:49580]
